One subsystem of EMBL GEMs Levyella massiliensis 9403326, a genome-scale metabolic model of Levyella massiliensis 9403326: 4 reactions and 2 genes.
The model file names no subsystems; reactions are grouped by the subsystem or pathway that their identifiers have in BiGG, VMH, KEGG or MetaCyc, so a group may be only a fragment of its pathway.

1. Hydroxyacylglutathione hydrolase, EC 3.1.2.6
   H2O + (R)-S-Lactoylglutathione => Reduced glutathione + H+ + D-Lactate  (cytosol)
   Genes: WP_019189889.1

2. Lacaldehyde reductase (R-propane-1,2-diol forming), EC 1.1.1.77
   H+ + D-Lactaldehyde + NADH <=> (R)-Propane-1,2-diol + NAD+  (cytosol)

3. Methylglyoxal synthase, EC 4.2.3.3
   Dihydroxyacetone phosphate => Methylglyoxal + Phosphate  (cytosol)
   Genes: none (spontaneous)

4. Aldose reductase (methylglyoxal), EC 1.1.1.-
   H+ + Methylglyoxal + NADPH => Acetol + NADP+  (cytosol)
   Genes: WP_019190292.1

Subsystem: Methylglyoxal Metabolism